UDP-alpha-D-xylose biosynthesis in Alsobacter soli

Class: Nucleotide-sugar biosynthesis. Proteins placed by automatic annotation (unreviewed entries).

Other members. Genes: SLNSH_11365 (A0A2T1HTQ6)
